Pentose phosphate pathway in Rattus norvegicus
Subsystem of Rat-GEM, a genome-scale metabolic model of Rattus norvegicus, version 2.1.0. It holds 26 reactions and 24 genes.

1. D-ribose-5-phosphate aldose-ketose-isomerase (MAR04351), EC 5.3.1.6
   ribose-5-phosphate <-> ribulose-5-phosphate  (endoplasmic reticulum)
   Genes: Rpia
   Evidence: PMID 14690456, 14988808, 15234337, 2843500

2. D-Ribose 1,5-phosphomutase (MAR04354), EC 5.4.2.2, 5.4.2.7
   ribose-1-phosphate <-> ribose-5-phosphate  (cytosol)
   Genes: Pgm2
   Evidence: PMID 14953458, 3023765, 5769188, 8050998

3. ATP:D-ribose-5-phosphate diphosphotransferase (MAR04052), EC 2.7.6.1
   ATP + ribose-5-phosphate -> AMP + H+ + PRPP  (cytosol)
   Genes: Prps2 or Prps1 or Prps1l1
   Evidence: PMID 11101685, 7572345

4. ATP:D-ribose 5-phosphotransferase (MAR04350), EC 2.7.1.15
   ADP + H+ + ribose-5-phosphate <-> ATP + ribose  (cytosol)
   Genes: Rbks
   Evidence: PMID 13295274, 17618002

5. aldehyde dehydrogenase [NAD(P)(+)] (ribose) (MAR04841), EC 1.2.1.5
   H+ + NADH + ribose <-> NAD+ + ribitol  (cytosol)
   Genes: Aldh3b1 or Aldh3a1 or Aldh3b3 or Aldh1a3
   Evidence: PMID 15234337

6. D-ribose-5-phosphate aldose-ketose-isomerase (MAR04352), EC 5.3.1.6
   ribose-5-phosphate <-> ribulose-5-phosphate  (cytosol)
   Genes: Rpia
   Evidence: PMID 14690456, 14988808, 15234337, 2843500

7. D-Ribulose-5-phosphate 3-epimerase (MAR04477), EC 5.1.3.1
   D-xylulose-5-phosphate <-> ribulose-5-phosphate  (cytosol)
   Genes: Rpe
   Evidence: PMID 15234337, 234468, 2843500

8. transketolase (D-xylulose-5-phosphate) (MAR04501), EC 2.2.1.1
   D-xylulose-5-phosphate + ribose-5-phosphate <-> D-glyceraldehyde 3-phosphate + sedoheptulose-7-phosphate  (cytosol)
   Genes: Tktl1 or Tktl2 or Tkt
   Evidence: PMID 13385248, 2495942

9. deoxyribose-phosphate aldolase (MAR04398), EC 4.1.2.4
   2-deoxy-D-ribose-5-phosphate <-> acetaldehyde + D-glyceraldehyde 3-phosphate  (cytosol)
   Genes: Dera
   Evidence: PMID 4989681, 9226884

10. D-Fructose 6-phosphate:D-glyceraldehyde-3-phosphate glycolaldehyde transferase (MAR04404), EC 2.2.1.1
   D-xylulose-5-phosphate + erythrose-4-phosphate <-> fructose-6-phosphate + D-glyceraldehyde 3-phosphate  (cytosol)
   Genes: Tktl1 or Tktl2 or Tkt
   Evidence: PMID 234468, 2495942, 2843500, 3089282, 5141430, 7115375, 7154948, 9924800

11. sedoheptulose-7-phosphate:D-glyceraldehyde-3-phosphate glyceronetransferase (MAR04565), EC 2.2.1.2
   D-glyceraldehyde 3-phosphate + sedoheptulose-7-phosphate <-> erythrose-4-phosphate + fructose-6-phosphate  (cytosol)
   Genes: Taldo1
   Evidence: PMID 8549825

12. ATP:Sedoheptulose 7-phosphate 1-phosphotransferase (MAR04567), EC 2.7.1.11
   ATP + sedoheptulose-7-phosphate -> ADP + H+ + sedoheptulose-1,7-bisphosphate  (cytosol)
   Genes: Pfkp or Pfkl
   Evidence: PMID 4084320, 4272358

13. MAR20070, EC 3.1.3.11
   H2O + sedoheptulose-1,7-bisphosphate -> Pi + sedoheptulose-7-phosphate  (cytosol)
   Evidence: PMID 6998788
   Note: https://doi.org/10.1007/BF02702726

14. ATP:sedoheptulose 7-phosphate (MAR09799), EC 2.7.1.14
   ATP + sedoheptulose <-> ADP + H+ + sedoheptulose-7-phosphate  (cytosol)
   Genes: Shpk

15. 2-deoxy-D-ribose 1-phosphate 1,5-phosphomutase (MAR04710), EC 5.4.2.7
   2-deoxy-D-ribose-1-phosphate <-> 2-deoxy-D-ribose-5-phosphate  (cytosol)
   Genes: Pgm2
   Evidence: PMID 3023765

16. ATP:2-deoxy-D-ribose 5-phosphotransferase (MAR08074), EC 2.7.1.15
   ATP + deoxyribose -> 2-deoxy-D-ribose-5-phosphate + ADP + H+  (cytosol)
   Genes: Rbks

17. Glucose 6-Phosphate Dehydrogenase (MAR08971), EC 1.1.1.49
   glucose-6-phosphate + NADP+ -> glucono-1,5-lactone-6-phosphate + H+ + NADPH  (cytosol)
   Genes: G6pd
   Evidence: PMID 13575411, 15774558, 16756494, 2753047, 4169027, 4382012
   Note: Harpers illustrated Biochemistry (2009) 28th edition pages 174-183, ISBN:9781282335806

18. 6-Phospho-D-glucono-1,5-lactone lactonohydrolase (MAR04625), EC 3.1.1.31
   glucono-1,5-lactone-6-phosphate + H2O -> 6-phospho-D-gluconate + H+  (cytosol)
   Genes: Pgls
   Evidence: PMID 3858849, 3932573, 6852020, 971315

19. Phosphogluconate dehydrogenase (MAR04474), EC 1.1.1.44
   6-phospho-D-gluconate + NADP+ -> CO2 + NADPH + ribulose-5-phosphate  (cytosol)
   Genes: Pgd
   Evidence: PMID 12398160, 1504088, 15558954, 16756494, 2753047, 3943305, 6212636, 7194116, 7225115, 7623792, 4382012, 13575411
   Note: Harpers illustrated Biochemistry (2009) 28th edition pages 174-183, ISBN:9781282335806

20. ATP:D-gluconate 6-phosphotransferase (MAR04476), EC 2.3.1.57
   6-phospho-D-gluconate + ADP + H+ <-> ATP + D-gluconic acid  (cytosol)
   Genes: Idnk
   Evidence: PMID 10978316

21. ATP:sedoheptulose 1-phosphotransferase (MAR09800), EC 2.7.1.3
   ATP + sedoheptulose <-> ADP + H+ + sedoheptulose-1-phosphate  (cytosol)

22. L-Arabinitol 4-Dehydrogenase (MAR09992), EC 3.1.1.4
   NAD+ + D-Arabitol <-> H+ + L-xylulose + NADH  (cytosol)
   Evidence: PMID 16435225

23. D-glucose-6-phosphate:NADP+ 1-oxidoreductase (MAR04304), EC 1.1.1.49
   glucose-6-phosphate + NADP+ -> glucono-1,5-lactone-6-phosphate + H+ + NADPH  (endoplasmic reticulum)
   Genes: G6pd
   Evidence: PMID 15774558, 16756494, 2753047, 4169027

24. 6-Phospho-D-glucono-1,5-lactone lactonohydrolase (MAR04623), EC 3.1.1.31
   glucono-1,5-lactone-6-phosphate + H2O -> 6-phospho-D-gluconate + H+  (endoplasmic reticulum)
   Genes: H6pd
   Evidence: PMID 3858849, 3932573, 6852020, 971315

25. 6-phospho-D-gluconate:NADP+ 2-oxidoreductase (decarboxylating) (MAR04473), EC 1.1.1.44
   6-phospho-D-gluconate + NADP+ -> CO2 + NADPH + ribulose-5-phosphate  (endoplasmic reticulum)
   Evidence: PMID 12398160, 1504088, 15558954, 16756494, 2753047, 3943305, 6212636, 7194116, 7225115, 7623792

26. D-glucose-6-phosphate:NAD+ 1-oxidoreductase (MAR08653), EC 3.1.1.31
   glucono-1,5-lactone-6-phosphate + H+ + NADH <-> glucose-6-phosphate + NAD+  (endoplasmic reticulum)
   Genes: H6pd

Genes: Prps2, Prps1, Prps1l1, G6pd, Rbks, Rpia, Pgm2, Dera, Tktl1, Tktl2, Tkt, Pgd, Idnk, Rpe, Taldo1, Pfkp, Pfkl, H6pd, Pgls, Aldh3b1, Aldh3a1, Aldh3b3, Aldh1a3, Shpk